L-alanine degradation via dehydrogenase pathway in Krasilnikovia cinnamomea

Class: Amino-acid degradation. Proteins placed by automatic annotation (unreviewed entries).

Sub-pathway: NH(3) and pyruvate from L-alanine
Step 1 of 1: alanine dehydrogenase (EC 1.4.1.1). Genes: EV385_0607 (A0A4Q7ZDX3)
  L-alanine + NAD(+) + H2O = pyruvate + NH4(+) + NADH + H(+) [RHEA:18405]
